Valine, leucine and isoleucine biosynthesis - Aureibacter tunicatorum
KEGG pathway atk00290
Organism: Aureibacter tunicatorum (Prokaryotes > Bacteria > Bacteroidota > Aureibacter)
Genes are placed on KEGG's reference pathway by orthology. The organism may not use every step.
Class: Metabolism > Amino acid metabolism

Valine/isoleucine biosynthesis, pyruvate => valine / 2-oxobutanoate => isoleucine (module M00019, complete in this genome)
1) Pyruvate => (S)-2-Acetolactate. (S)-2-Acetolactate + CO2 <=> 2 Pyruvate (R00226, EC 2.2.1.6). Catalysed by acetolactate synthase I/II/III large subunit: AUTU_08550, ilvB (AUTU_24640); acetolactate synthase I/III small subunit: ilvH (AUTU_24650).
2) (S)-2-Acetolactate <=> 3-Hydroxy-3-methyl-2-oxobutanoic acid (R05071, EC 1.1.1.86). Catalysed by ketol-acid reductoisomerase: ilvC (AUTU_23140).
3) 3-Hydroxy-3-methyl-2-oxobutanoic acid <=> (R)-2,3-Dihydroxy-3-methylbutanoate. (R)-2,3-Dihydroxy-3-methylbutanoate + NADP+ <=> 3-Hydroxy-3-methyl-2-oxobutanoic acid + NADPH + H+ (R04440, EC 1.1.1.86). Catalysed by ketol-acid reductoisomerase: ilvC.
Alternative to steps 2-3: (S)-2-Acetolactate => (R)-2,3-Dihydroxy-3-methylbutanoate. (R)-2,3-Dihydroxy-3-methylbutanoate + NADP+ <=> (S)-2-Acetolactate + NADPH + H+ (R04439, EC 1.1.1.86). Catalysed by ketol-acid reductoisomerase: ilvC.
4) (R)-2,3-Dihydroxy-3-methylbutanoate => 3-Methyl-2-oxobutanoic acid. (R)-2,3-Dihydroxy-3-methylbutanoate <=> 3-Methyl-2-oxobutanoic acid + H2O (R04441, EC 4.2.1.9). Catalysed by dihydroxy-acid dehydratase: ilvD (AUTU_24630).
5) 3-Methyl-2-oxobutanoic acid => L-Valine. L-Valine + 2-Oxoglutarate <=> 3-Methyl-2-oxobutanoic acid + L-Glutamate (R01214, EC 2.6.1.42). Catalysed by branched-chain amino acid aminotransferase: AUTU_09300.
6) New starting compound: 2-Oxobutanoate => (S)-2-Aceto-2-hydroxybutanoate. Pyruvate + 2-Oxobutanoate <=> (S)-2-Aceto-2-hydroxybutanoate + CO2 (R08648, EC 2.2.1.6). Catalysed by acetolactate synthase I/II/III large subunit: AUTU_08550, ilvB; acetolactate synthase I/III small subunit: ilvH.
7) (S)-2-Aceto-2-hydroxybutanoate <=> (R)-3-Hydroxy-3-methyl-2-oxopentanoate (R05069, EC 1.1.1.86). Catalysed by ketol-acid reductoisomerase: ilvC.
8) (R)-3-Hydroxy-3-methyl-2-oxopentanoate <=> (R)-2,3-Dihydroxy-3-methylpentanoate. (R)-2,3-Dihydroxy-3-methylpentanoate + NADP+ <=> (R)-3-Hydroxy-3-methyl-2-oxopentanoate + NADPH + H+ (R05068, EC 1.1.1.86). Catalysed by ketol-acid reductoisomerase: ilvC.
9) (R)-2,3-Dihydroxy-3-methylpentanoate => (S)-3-Methyl-2-oxopentanoic acid. (R)-2,3-Dihydroxy-3-methylpentanoate <=> (S)-3-Methyl-2-oxopentanoic acid + H2O (R05070, EC 4.2.1.9). Catalysed by dihydroxy-acid dehydratase: ilvD.
10) (S)-3-Methyl-2-oxopentanoic acid => L-Isoleucine. L-Isoleucine + 2-Oxoglutarate <=> (S)-3-Methyl-2-oxopentanoic acid + L-Glutamate (R02199, EC 2.6.1.42). Catalysed by branched-chain amino acid aminotransferase: AUTU_09300.

Leucine biosynthesis, 2-oxoisovalerate => 2-oxoisocaproate (module M00432, complete in this genome)
1) 3-Methyl-2-oxobutanoic acid + Acetyl-CoA => alpha-Isopropylmalate. alpha-Isopropylmalate + CoA <=> Acetyl-CoA + 3-Methyl-2-oxobutanoic acid + H2O (R01213, EC 2.3.3.13). Catalysed by 2-isopropylmalate synthase: leuA (AUTU_02120).
2) alpha-Isopropylmalate <=> (2R,3S)-3-Isopropylmalate. alpha-Isopropylmalate <=> 2-Isopropylmaleate + H2O (R03968, EC 4.2.1.33). Catalysed by 3-isopropylmalate/(R)-2-methylmalate dehydratase large subunit: leuC (AUTU_02130); 3-isopropylmalate/(R)-2-methylmalate dehydratase small subunit: AUTU_02140. Then: (2R,3S)-3-Isopropylmalate <=> 2-Isopropylmaleate + H2O (R04001, EC 4.2.1.33). Catalysed by 3-isopropylmalate/(R)-2-methylmalate dehydratase large subunit: leuC; 3-isopropylmalate/(R)-2-methylmalate dehydratase small subunit: AUTU_02140.
3) (2R,3S)-3-Isopropylmalate => 4-Methyl-2-oxopentanoate. (2R,3S)-3-Isopropylmalate + NAD+ <=> (2S)-2-Isopropyl-3-oxosuccinate + NADH + H+ (R04426, EC 1.1.1.85). Catalysed by 3-isopropylmalate dehydrogenase: leuB_1 (AUTU_02150). Then: 4-Methyl-2-oxopentanoate + CO2 <=> (2S)-2-Isopropyl-3-oxosuccinate (R01652). Non-enzymatic.

Isoleucine biosynthesis, pyruvate => 2-oxobutanoate (module M00535, partly present)
1) Pyruvate => (R)-2-Methylmalate. Reaction R07399. No gene is listed for this step.
2) (R)-2-Methylmalate => 2-Methylmaleate. (R)-2-Methylmalate <=> 2-Methylmaleate + H2O (R03896, EC 4.2.1.35). Catalysed by 3-isopropylmalate/(R)-2-methylmalate dehydratase large subunit: leuC; 3-isopropylmalate/(R)-2-methylmalate dehydratase small subunit: AUTU_02140.
3) 2-Methylmaleate => D-erythro-3-Methylmalate. 2-Methylmaleate + H2O <=> D-erythro-3-Methylmalate (R03898, EC 4.2.1.35). Catalysed by 3-isopropylmalate/(R)-2-methylmalate dehydratase large subunit: leuC; 3-isopropylmalate/(R)-2-methylmalate dehydratase small subunit: AUTU_02140.
4) D-erythro-3-Methylmalate => 2-Oxobutanoate. 2-Oxobutanoate + CO2 + NADH + H+ <=> D-erythro-3-Methylmalate + NAD+ (R00994, EC 1.1.1.85). Catalysed by 3-isopropylmalate dehydrogenase: leuB_1.

Further reactions
L-Threonine => 2-Oxobutanoate. L-Threonine <=> 2-Oxobutanoate + Ammonia (R00996, EC 4.3.1.19). Catalysed by threonine dehydratase: ilvA (AUTU_24660).
3-Methyl-2-oxobutanoic acid => L-Valine. L-Valine + H2O + NAD+ <=> 3-Methyl-2-oxobutanoic acid + Ammonia + NADH + H+ (R01434, EC 1.4.1.9). Catalysed by leucine dehydrogenase: vdh (AUTU_29250).
(S)-3-Methyl-2-oxopentanoic acid => L-Isoleucine. L-Isoleucine + NAD+ + H2O <=> (S)-3-Methyl-2-oxopentanoic acid + Ammonia + NADH + H+ (R02196, EC 1.4.1.9). Catalysed by leucine dehydrogenase: vdh.
L-Leucine <=> 4-Methyl-2-oxopentanoate. L-Leucine + H2O + NAD+ <=> 4-Methyl-2-oxopentanoate + Ammonia + NADH + H+ (R01088, EC 1.4.1.9). Catalysed by leucine dehydrogenase: vdh.
L-Leucine <=> 4-Methyl-2-oxopentanoate. L-Leucine + 2-Oxoglutarate <=> 4-Methyl-2-oxopentanoate + L-Glutamate (R01090, EC 2.6.1.42). Catalysed by branched-chain amino acid aminotransferase: AUTU_09300.

Modules complete in this genome
Valine/isoleucine biosynthesis, pyruvate => valine / 2-oxobutanoate => isoleucine (M00019)
Isoleucine biosynthesis, threonine => 2-oxobutanoate => isoleucine (M00570)
Leucine biosynthesis, 2-oxoisovalerate => 2-oxoisocaproate (M00432)
